Organism: Trochodendron aralioides
Source: MapMan bin assignment (PLAZA 5.0)

Component MED12 (2):
TAR629G2967, TAR636G2440

Component MED13 (2):
TAR623G0474, TAR623G0710

Component CDK8 (1):
TAR376G0720

Component CycC (1):
TAR365G0904

MapMan bin: RNA biosynthesis > RNA polymerase II-dependent transcription > transcription co-activation > MEDIATOR complex > regulatory kinase module
Identifier: 15.3.4.4.4
Parent bin: RNA biosynthesis > RNA polymerase II-dependent transcription > transcription co-activation > MEDIATOR complex
Child terms with annotated genes: RNA biosynthesis > RNA polymerase II-dependent transcription > transcription co-activation > MEDIATOR complex > regulatory kinase module > component MED12 (2); RNA biosynthesis > RNA polymerase II-dependent transcription > transcription co-activation > MEDIATOR complex > regulatory kinase module > component MED13 (2); RNA biosynthesis > RNA polymerase II-dependent transcription > transcription co-activation > MEDIATOR complex > regulatory kinase module > component CDK8 (1); RNA biosynthesis > RNA polymerase II-dependent transcription > transcription co-activation > MEDIATOR complex > regulatory kinase module > component CycC (1)
